Nitrogen metabolism in Zostera marina

Class: Energy metabolism. Proteins placed by automatic annotation (unreviewed entries).

Member: glutamate synthase (NADH) (EC 1.4.1.14). Genes: ZOSMA_554G00010 (A0A0K9NYF3), ZOSMA_39G00540 (A0A0K9P468)
  2 L-glutamate + NAD(+) = L-glutamine + 2-oxoglutarate + NADH + H(+) [RHEA:13753]
